AMP biosynthesis via de novo pathway in Rossellomorea aquimaris

Class: Purine metabolism. Proteins placed by automatic annotation (unreviewed entries).

Sub-pathway: AMP from IMP
Step 1 of 2: adenylosuccinate synthase (EC 6.3.4.4). Genes: purA (BHE18_21825, A0A1J6W8B5)
  IMP + L-aspartate + GTP = N(6)-(1,2-dicarboxyethyl)-AMP + GDP + phosphate + 2 H(+) [RHEA:15753]
Step 2 of 2: adenylosuccinate lyase (EC 4.3.2.2). Genes: BHE18_10775 (A0A1J6VY10)
  N(6)-(1,2-dicarboxyethyl)-AMP = fumarate + AMP [RHEA:16853]
  (2S)-2-[5-amino-1-(5-phospho-beta-D-ribosyl)imidazole-4-carboxamido]succinate = 5-amino-1-(5-phospho-beta-D-ribosyl)imidazole-4-carboxamide + fumarate [RHEA:23920]
